Organism: Caenorhabditis elegans

Inferred computationally, by protein orthology, from the curated human pathway; names of forms and residue numbers follow that pathway's proteins.

Steps, following the curated links (steps without a link are placed after those that make their inputs):

1. RRAGC,D exchanges GTP for GDP
v-ATPase:Ragulator:RRAGA,B:GDP:RRAGC,D:GTP [lysosomal membrane] + GDP [cytosol] -> v-ATPase:Ragulator:RRAGA,B:GDP:RRAGC,D:GDP [lysosomal membrane] + GTP [cytosol]
Catalysed by: v-ATPase:Ragulator:RRAGA,B:GDP:RRAGC,D:GTP [lysosomal membrane], guanyl-nucleotide exchange factor activity
Where:
  v-ATPase:Ragulator:RRAGA,B:GDP:RRAGC,D:GTP = complex of v-ATPase:Ragulator, RagA,B:GDP:RagC,D:GTP
  v-ATPase:Ragulator = complex of v-ATPase, Ragulator
  v-ATPase = complex of ATP6V0, ATP6V1
  ATP6V0 = complex of ATP6V0C hexamer, Homologues of TCIRG1, vha-17(1-81), vha-16(1-351), vha-4
  ATP6V0C hexamer = complex of 6 Homologues of ATP6V0C
  Homologues of ATP6V0C = any of vha-2
  Homologues of TCIRG1 = any of vha-7, vha-5, vha-6, unc-32(1-830)
  ATP6V1 = complex of vha-9, vha-8, ATP6V1G dimer, ATP6V1B trimer, vha-15, vha-14, ATP6V1A trimer, vha-11
  ATP6V1G dimer = complex of 2 vha-10
  ATP6V1B trimer = complex of 3 ATP6V1B
  ATP6V1B = any of ATP6V1B1 (vha-12), Homologues of ATP6V1B2
  Homologues of ATP6V1B2 = any of ATP6V1B2 (vha-12), ATP6V1B2 (spe-5)
  ATP6V1A trimer = complex of 3 ATP6V1A (vha-13)
  Ragulator = complex of lmtr-3, lmtr-5, lmtr-2, Ghost homologue of LAMTOR4, Ghost homologue of LAMTOR1
  RagA,B:GDP:RagC,D:GTP = complex of RRAGA,B:GDP, RRAGC,D:GTP
  RRAGA,B:GDP = any of RRAGA:GDP, RRAGB:GDP
  RRAGA:GDP = complex of GDP, raga-1
  RRAGB:GDP = complex of GDP, raga-1
  RRAGC,D:GTP = any of RRAGC:GTP, RRAGD:GTP
  RRAGC:GTP = complex of GTP, ragc-1
  RRAGD:GTP = complex of GTP, ragc-1
  v-ATPase:Ragulator:RRAGA,B:GDP:RRAGC,D:GDP = complex of v-ATPase:Ragulator, RRAGA,B:GDP:RRAGC,D:GDP
  RRAGA,B:GDP:RRAGC,D:GDP = complex of RRAGA,B:GDP, RRAGC,RRAGD:GDP
  RRAGC,RRAGD:GDP = any of RRAGC:GDP, RRAGD:GDP
  RRAGC:GDP = complex of GDP, ragc-1
  RRAGD:GDP = complex of GDP, ragc-1
Evidence (PubMed): 30181260
Followed by: step 2

2. v-ATPase:Ragulator:RagA,B:GDP:RagC,D:GDP binds SLC38A9:Arginine
v-ATPase:Ragulator:RRAGA,B:GDP:RRAGC,D:GDP + SLC38A9:L-Arg -> v-ATPase:Ragulator:RRAGA,B:GDP:RRAGC,D:GDP:SLC38A9:Arg
Takes place in: lysosomal membrane
Where:
  SLC38A9:L-Arg = complex of L-Arg, SLC38A9 (F13H10.3)
  L-Arg = L-argininium(1+)
  v-ATPase:Ragulator:RRAGA,B:GDP:RRAGC,D:GDP:SLC38A9:Arg = complex of v-ATPase:Ragulator:RRAGA,B:GDP:RRAGC,D:GDP, SLC38A9:L-Arg
Evidence (PubMed): 29053970, 25567906, 30181260, 25561175
Followed by: step 3

3. RRAGA,B exchanges GDP for GTP
v-ATPase:Ragulator:RRAGA,B:GDP:RRAGC,D:GDP:SLC38A9:Arg [lysosomal membrane] + GTP [cytosol] -> GDP [cytosol] + v-ATPase:Ragulator:RRAGA,B:GTP:RRAGC,D:GDP:SLC38A9:Arg [lysosomal membrane]
Catalysed by: v-ATPase:Ragulator:RRAGA,B:GDP:RRAGC,D:GDP:SLC38A9:Arg [lysosomal membrane], guanyl-nucleotide exchange factor activity (active unit: SLC38A9:L-Arg)
Where:
  v-ATPase:Ragulator:RRAGA,B:GTP:RRAGC,D:GDP:SLC38A9:Arg = complex of v-ATPase:Ragulator:RRAGA,B:GTP:RRAGC,D:GDP, SLC38A9:L-Arg
  v-ATPase:Ragulator:RRAGA,B:GTP:RRAGC,D:GDP = complex of v-ATPase:Ragulator, RagA,B:GTP:RagC,D:GDP
  RagA,B:GTP:RagC,D:GDP = complex of RRAGC,RRAGD:GDP, RRAGA, RRAGB:GTP
  RRAGA, RRAGB:GTP = any of RRAGA:GTP, RRAGB:GTP
  RRAGA:GTP = complex of GTP, raga-1
  RRAGB:GTP = complex of GTP, raga-1
Evidence (PubMed): 22980980, 29056322, 22575674, 30181260
Followed by: step 4

4. v-ATPase:Ragulator:RRAGA,B:GTP:RRAGC,D:GDP:SLC38A9:Arginine dissociates yielding v-ATPase:Ragulator:RRAGA,B:GTP:RRAGC,D:GDP and SLC38A9:Arginine
v-ATPase:Ragulator:RRAGA,B:GTP:RRAGC,D:GDP:SLC38A9:Arg -> v-ATPase:Ragulator:RRAGA,B:GTP:RRAGC,D:GDP + SLC38A9:L-Arg
Takes place in: lysosomal membrane
Evidence (PubMed): 30181260
Followed by: step 5

5. v-ATPase:Ragulator:RRAGA,B:GTP:RRAGC,D:GDP binds mTORC1
v-ATPase:Ragulator:RRAGA,B:GTP:RRAGC,D:GDP [lysosomal membrane] + mTORC1 [cytosol] -> v-ATPase:Ragulator:RRAGA,B:GTP:RRAGC,D:GDP:mTORC1 [lysosomal membrane]
Where:
  mTORC1 = complex of mlst-8, let-363, daf-15
  v-ATPase:Ragulator:RRAGA,B:GTP:RRAGC,D:GDP:mTORC1 = complex of mTORC1, v-ATPase:Ragulator:RRAGA,B:GTP:RRAGC,D:GDP
Evidence (PubMed): 22053050, 20381137, 18497260, 30061680, 18604198
Followed by: step 6

6. mTORC1 binds RHEB:GTP
RHEB:GTP + v-ATPase:Ragulator:RRAGA,B:GTP:RRAGC,D:GDP:mTORC1 -> v-ATPase:Ragulator:RRAGA,B:GTP:RRAGC,D:GDP:mTORC1:RHEB:GTP
Takes place in: lysosomal membrane
Where:
  RHEB:GTP = complex of RHEB (rheb-1), GTP
  v-ATPase:Ragulator:RRAGA,B:GTP:RRAGC,D:GDP:mTORC1:RHEB:GTP = complex of RHEB:GTP, v-ATPase:Ragulator:RRAGA,B:GTP:RRAGC,D:GDP:mTORC1
Evidence (PubMed): 15854902, 29236692, 17470430, 15878852, 16098514

7. RRAGA,B hydrolyzes GTP
v-ATPase:Ragulator:RRAGA,B:GTP:RRAGC,D:GDP:mTORC1:RHEB:GTP [lysosomal membrane] -> v-ATPase:Ragulator:RRAGA,B:GDP:RRAGC,D:GDP:mTORC1:RHEB:GTP [lysosomal membrane] + Pi [cytosol]
Catalysed by: v-ATPase:Ragulator:RRAGA,B:GTP:RRAGC,D:GDP:mTORC1:RHEB:GTP [lysosomal membrane], GTPase activity (active unit: RRAGA, RRAGB:GTP) (EC 3.6.5.-)
Where:
  v-ATPase:Ragulator:RRAGA,B:GDP:RRAGC,D:GDP:mTORC1:RHEB:GTP = complex of mTORC1, v-ATPase:Ragulator:RRAGA,B:GDP:RRAGC,D:GDP, RHEB:GTP
Evidence (PubMed): 30651352, 28066558, 27648300, 7499430, 25457612, 27487210, 29123071, 25259925, 23723238, 26449471, 25819761, 25263562, 26586190, 26972053

8. RRAGC,D hydrolyzes GTP
v-ATPase:Ragulator:RRAGA,B:GDP:RRAGC,D:GTP [lysosomal membrane] -> v-ATPase:Ragulator:RRAGA,B:GDP:RRAGC,D:GDP [lysosomal membrane] + Pi [cytosol]
Catalysed by: v-ATPase:Ragulator:RRAGA,B:GDP:RRAGC,D:GTP [lysosomal membrane], GTPase activity (active unit: RRAGC,D:GTP) (EC 3.6.5.-)
Positive regulators: FLCN:FNIP1,2 [cytosol]
Where:
  FLCN:FNIP1,2 = complex of flcn-1, fnip-2
Evidence (PubMed): 29056322, 24081491, 24095279

Participating genes (29): F13H10.3, daf-15, flcn-1, fnip-2, let-363, lmtr-2, lmtr-3, lmtr-5, mlst-8, raga-1, ragc-1, rheb-1, spe-5, unc-32, vha-10, vha-11, vha-12, vha-13, vha-14, vha-15, vha-16, vha-17, vha-2, vha-4, vha-5, vha-6, vha-7, vha-8, vha-9

These steps make up the pathway: Amino acids regulate mTORC1
Reactome R-CEL-9639288; GO: cellular response to amino acid starvation (GO:0034198)

Part of: Cellular response to starvation

Evidence (PubMed): 29311260, 29056322, 30844724, 29053970, 25567907, 25567906, 27648300, 28686218, 15878852, 15854902, 27487210, 29236692, 24529380, 17470430, 25263562, 16098514, 20381137, 26378229, 28066558, 30181260, 28199306, 30602761, 18604198, 22053050, 25457612, 29123071, 18497260, 28768171, 29078414, 26449471, 25561175, 26586190, 26972053, 30061680